Organism: Corynebacterium pseudopelargi. Proteins placed by automatic annotation (unreviewed entries).

Sub-pathway: L-homoserine from L-aspartate
Step 1 of 3: aspartate kinase (EC 2.7.2.4). Genes: lysC (CPPEL_10570, A0A3G6IWQ0)
  L-aspartate + ATP = 4-phospho-L-aspartate + ADP [RHEA:23776]
Step 2 of 3: aspartate-semialdehyde dehydrogenase (EC 1.2.1.11). Genes: asd (CPPEL_10565, A0A3G6J1H3)
  L-aspartate 4-semialdehyde + phosphate + NADP(+) = 4-phospho-L-aspartate + NADPH + H(+) [RHEA:24284]
Step 3 of 3: homoserine dehydrogenase (EC 1.1.1.3). Genes: hom (CPPEL_06940, A0A3G6IUS0)
  L-homoserine + NAD(+) = L-aspartate 4-semialdehyde + NADH + H(+) [RHEA:15757]
  L-homoserine + NADP(+) = L-aspartate 4-semialdehyde + NADPH + H(+) [RHEA:15761]

Sub-pathway: L-methionine from L-homocysteine (MetH route)
Step 1 of 1: methionine synthase (EC 2.1.1.13). Genes: metH (CPPEL_05720, A0A3G6IUF5)
  (6S)-5-methyl-5,6,7,8-tetrahydrofolate + L-homocysteine = (6S)-5,6,7,8-tetrahydrofolate + L-methionine [RHEA:11172]

Sub-pathway: O-acetyl-L-homoserine from L-homoserine
Step 1 of 1: homoserine O-acetyltransferase (EC 2.3.1.31). Genes: metX (CPPEL_08930, A0A3G6IVR8)
  L-homoserine + acetyl-CoA = O-acetyl-L-homoserine + CoA [RHEA:13701]

Pathway: L-methionine biosynthesis via de novo pathway (amino-acid biosynthesis) in Corynebacterium pseudopelargi.
